DNA replication - Saccharothrix espanaensis
KEGG pathway sesp03030
Organism: Saccharothrix espanaensis (Prokaryotes > Bacteria > Actinomycetota > Saccharothrix)
The steps and any description are KEGG's general ones. This genome's genes are matched to them by orthology.
Class: Genetic Information Processing > Replication and repair

Genes
BN6_16300: hypothetical protein [K02342; EC 2.7.7.7]
BN6_84770: hypothetical protein [K02342; EC 2.7.7.7]
dnaE1 (BN6_68820): DNA polymerase III subunit alpha [K02337; EC 2.7.7.7]
dnaX (BN6_02370): DNA polymerase III subunit gamma/tau [K02343; EC 2.7.7.7]
BN6_03340: DNA-directed DNA polymerase [K02341; EC 2.7.7.7]
BN6_14420: hypothetical protein [K02340; EC 2.7.7.7]
dnaN (BN6_00020): DNA polymerase III, subunit beta [K02338; EC 2.7.7.7]
BN6_02940: DNA polymerase III subunit beta [K02338; EC 2.7.7.7]
dnaB (BN6_84660): Replicative DNA helicase [K02314; EC 5.6.2.3]
BN6_15250: DNA primase [K02316; EC 2.7.7.101]
BN6_13200: hypothetical protein [K03111]
BN6_19610: hypothetical protein [K03111]
ssb (BN6_84630): Single-stranded DNA-binding protein [K03111]
rnhA (BN6_66480): Ribonuclease H [K03469; EC 3.1.26.4]
BN6_09660: hypothetical protein [K22316; EC 3.1.26.4, 3.1.3.73]
rnhB (BN6_70940): Ribonuclease HII [K03470; EC 3.1.26.4]
polA (BN6_67050): DNA polymerase I [K02335; EC 2.7.7.7]
ligA1 (BN6_44800): DNA ligase 1 [K01972; EC 6.5.1.2]
